Organism: Lolium perenne
Source: MapMan bin assignment (PLAZA 5.0)

Genes assigned to this bin (5):
V3.Lp_chr7_0.1G1302, V3.Lp_chr7_0.1G3522, V3.Lp_chr7_0.1G3518, V3.Lp_chr7_0.1G3460, V3.Lp_chr5_0G15210

MapMan bin: Cell wall organisation > lignin > monolignol biosynthesis > caffeoyl-CoA 3-O-methyltransferase (CCoA-OMT)
Identifier: 21.6.1.4
Parent bin: Cell wall organisation > lignin > monolignol biosynthesis
